Lipid metabolism > glycerolipid biosynthesis > triacylglycerol > phospholipid:diacylglycerol acyltransferase activities
Chenopodium quinoa, MapMan bin assignment (PLAZA 5.0)

Identifier: 5.2.3.2
Parent bin: Lipid metabolism > glycerolipid biosynthesis > triacylglycerol
Child terms with annotated genes: Lipid metabolism > glycerolipid biosynthesis > triacylglycerol > phospholipid:diacylglycerol acyltransferase activities > phospholipid:diacylglycerol acyltransferase (PDAT) (4)

Lipid metabolism > glycerolipid biosynthesis > triacylglycerol > phospholipid:diacylglycerol acyltransferase activities > phospholipid:diacylglycerol acyltransferase (PDAT) (4):
LOC110683011, LOC110684360, LOC110688112, LOC110715985
